Carbohydrate-active enzymes of one genome, by CAZy family (locus or protein name [GenBank protein]).
Glycoside Hydrolases (GH) in 32 proteins; GlycosylTransferases (GT) in 16 proteins; Polysaccharide Lyases (PL) in 3 proteins; Carbohydrate Esterases (CE) in 2 proteins; Carbohydrate-Binding Modules (CBM) in 8 proteins

GH1
  ABVB04_06635 [XHX27795.1]
  ABVB04_03160 [XHX29103.1]
  ABVB04_07945 [XHX28044.1]
GH2
  ABVB04_07895 [XHX28034.1]
  ABVB04_07025 (UidA) [XHX27867.1]
GH3
  ABVB04_06990 [XHX27860.1]
GH13
  ABVB04_02980 [XHX29070.1]
  ABVB04_01310 (DexB) [XHX28778.1]
  ABVB04_01835 [XHX28867.1]
  ABVB04_09465 [XHX28320.1]
  ABVB04_10410 (TreC) [XHX28494.1]
GH23
  ABVB04_04980 [XHX29443.1]
GH25
  ABVB04_03330 [XHX29136.1]
GH32
  ABVB04_09330 [XHX28293.1]
GH35
  ABVB04_03630 [XHX29191.1]
GH38
  ABVB04_07965 [XHX28048.1]
GH73
  ABVB04_04295 [XHX29318.1]
  ABVB04_04300 [XHX29319.1]
  ABVB04_09125 [XHX28256.1]
GH77
  ABVB04_06495 (MalQ) [XHX27769.1]
GH84
  ABVB04_07950 [XHX28045.1]
GH88
  ABVB04_03480 [XHX29163.1]
GH92
  ABVB04_07935 [XHX28042.1]
GH125
  ABVB04_07960 [XHX28047.1]
GHnc
  ABVB04_05075 [XHX29460.1]
  ABVB04_01575 [XHX28828.1]
  ABVB04_10805 [XHX28565.1]
  ABVB04_09290 [XHX28285.1]
GT2
  ABVB04_03995 [XHX29258.1]
  ABVB04_04010 [XHX29261.1]
  ABVB04_02950 [XHX29065.1]
  ABVB04_04020 [XHX29263.1]
GT4
  ABVB04_02985 [XHX29071.1]
  ABVB04_03990 (Cps2T) [XHX29257.1]
  ABVB04_02990 [XHX29072.1]
  ABVB04_04035 [XHX29266.1]
GT5
  ABVB04_03835 (GlgA) [XHX29229.1]
GT28
  ABVB04_07540 [XHX27969.1]
GT35
  ABVB04_06490 (GlgP) [XHX27768.1]
GT51
  ABVB04_10260 (Pbp2A) [XHX28467.1]
  ABVB04_08605 (Pbp1A) [XHX28159.1]
  ABVB04_00765 (Pbp1B) [XHX28680.1]
GT119
  ABVB04_03365 [XHX29143.1]
  ABVB04_03715 [XHX29206.1]
PL12
  ABVB04_03460 [XHX29159.1]
PLnc
  ABVB04_08110 [XHX28077.1]
CE4
  ABVB04_07095 [XHX27881.1]
CE9
  ABVB04_08775 (NagA) [XHX28191.1]
CBM34+GH13
  ABVB04_06545 [XHX27779.1]
CBM41+CBM41+CBM48+GH13
  ABVB04_01315 [XHX28779.1]
CBM41+CBM48+GH13
  ABVB04_03815 (PulA) [XHX29571.1]
CBM48+GH13
  ABVB04_03820 (GlgB) [XHX29226.1]
CBM50
  ABVB04_02720 [XHX29029.1]
CBM70+PL8
  ABVB04_03510 [XHX29169.1]

Together, these records describe Streptococcus dysgalactiae subsp. equisimilis MGCS35705.